Organism: Saccharopolyspora erythraea NRRL 2338. Proteins placed by automatic annotation (unreviewed entries).

Sub-pathway: selenocysteinyl-tRNA(Sec) from L-seryl-tRNA(Sec) (bacterial route)
Step 1 of 1: L-seryl-tRNA(Sec) selenium transferase (EC 2.9.1.1). Genes: selA (SACE_3552, A4FFK1)
  L-seryl-tRNA(Sec) + selenophosphate + H(+) = L-selenocysteinyl-tRNA(Sec) + phosphate [RHEA:22728]

Pathway: selenocysteinyl-tRNA(Sec) biosynthesis (aminoacyl-trna biosynthesis) in Saccharopolyspora erythraea NRRL 2338.
